NAD(+) biosynthesis in Caballeronia temeraria

Class: Cofactor biosynthesis. Proteins placed by automatic annotation (unreviewed entries).

Sub-pathway: iminoaspartate from L-aspartate (dehydrogenase route)
Step 1 of 1: aspartate dehydrogenase (EC 1.4.1.21). Genes: nadX (AWB76_03768, A0A158B7Q2)
  L-aspartate + NADP(+) + H2O = oxaloacetate + NH4(+) + NADPH + H(+) [RHEA:11784]
  L-aspartate + NAD(+) + H2O = oxaloacetate + NH4(+) + NADH + H(+) [RHEA:11788]
Step 1 of 1: aspartate dehydrogenase (EC 1.4.1.21). Genes: nadX (AWB76_07845, A0A158E0D9)
  L-aspartate + NAD(+) + H2O = oxaloacetate + NH4(+) + NADH + H(+) [RHEA:11788]
  L-aspartate + NADP(+) + H2O = oxaloacetate + NH4(+) + NADPH + H(+) [RHEA:11784]

Sub-pathway: iminoaspartate from L-aspartate (oxidase route)
Step 1 of 1: L-aspartate oxidase (EC 1.4.3.16). Genes: AWB76_00042 (A0A157Z183)
  L-aspartate + O2 = iminosuccinate + H2O2 [RHEA:25876]

Sub-pathway: nicotinate D-ribonucleotide from nicotinate
Step 1 of 1: nicotinate phosphoribosyltransferase (EC 6.3.4.21). Genes: pncB (AWB76_04236, A0A158BHZ3)
  5-phospho-alpha-D-ribose 1-diphosphate + nicotinate + ATP + H2O = nicotinate beta-D-ribonucleotide + ADP + phosphate + diphosphate [RHEA:36163]

Sub-pathway: quinolinate from L-kynurenine
Step 2 of 3: kynureninase (EC 3.7.1.3). Genes: kynU (AWB76_05092, A0A158C5E8)
  L-kynurenine + H2O = anthranilate + L-alanine + H(+) [RHEA:16813]
  3-hydroxy-L-kynurenine + H2O = 3-hydroxyanthranilate + L-alanine + H(+) [RHEA:25143]
Step 3 of 3: 3-hydroxyanthranilate 3,4-dioxygenase (EC 1.13.11.6). Genes: nbaC (AWB76_05616, A0A158CJ13)
  3-hydroxyanthranilate + O2 = (2Z,4Z)-2-amino-3-carboxymuconate 6-semialdehyde [RHEA:17953]

Sub-pathway: quinolinate from iminoaspartate
Step 1 of 1: quinolinate synthase (EC 2.5.1.72). Genes: nadA (AWB76_00040, A0A157Z151)
  iminosuccinate + dihydroxyacetone phosphate = quinolinate + phosphate + 2 H2O + H(+) [RHEA:25888]

Sub-pathway: nicotinate D-ribonucleotide from quinolinate
Step 1 of 1: nicotinate-nucleotide diphosphorylase (carboxylating) (EC 2.4.2.19). Genes: AWB76_00041 (A0A157Z1C5)
  nicotinate beta-D-ribonucleotide + CO2 + diphosphate = quinolinate + 5-phospho-alpha-D-ribose 1-diphosphate + 2 H(+) [RHEA:12733]

Sub-pathway: deamido-NAD(+) from nicotinate D-ribonucleotide
Step 1 of 1: nicotinate-nucleotide adenylyltransferase (EC 2.7.7.18). Genes: nadD (AWB76_00370, A0A157Z9E8)
  nicotinate beta-D-ribonucleotide + ATP + H(+) = deamido-NAD(+) + diphosphate [RHEA:22860]

Sub-pathway: NAD(+) from deamido-NAD(+) (L-Gln route)
Step 1 of 1: NAD(+) synthase (glutamine-hydrolyzing) (EC 6.3.5.1). Genes: nadE (AWB76_04329, A0A158BJF9)
  deamido-NAD(+) + L-glutamine + ATP + H2O = L-glutamate + AMP + diphosphate + NAD(+) + H(+) [RHEA:24384]

Sub-pathway: NAD(+) from deamido-NAD(+) (ammonia route)
Step 1 of 1: NAD(+) synthase (EC 6.3.1.5). Genes: nadE (AWB76_02292, A0A158AFE6), AWB76_02427 (A0A158AI44), nadE (AWB76_03165, A0A158AWI9), nadE (AWB76_07149, A0A158DLI9)
  deamido-NAD(+) + NH4(+) + ATP = AMP + diphosphate + NAD(+) + H(+) [RHEA:21188]

Not placed at a step:
Other members. Genes: AWB76_02428 (A0A158AHM0)
